Organism: Temnothorax curvispinosus. Proteins placed by automatic annotation (unreviewed entries).

Member: non-specific serine/threonine protein kinase (EC 2.7.11.1). Genes: LOC112462515 (A0A6J1QNP5)
  L-threonyl-[protein] + ATP = O-phospho-L-threonyl-[protein] + ADP + H(+) [RHEA:46608]
  L-seryl-[protein] + ATP = O-phospho-L-seryl-[protein] + ADP + H(+) [RHEA:17989]
Other members. Genes: LOC112451791 (A0A6J1PD34), LOC112451892 (A0A6J1PDP3), LOC112451952 (A0A6J1PDQ1), LOC112452144 (A0A6J1PEM1), LOC112452379 (A0A6J1PFJ8), LOC112452342 (A0A6J1PFP0), LOC112452632 (A0A6J1PH69), LOC112452953 (A0A6J1PI08), LOC112452830 (A0A6J1PI42), LOC112452942 (A0A6J1PIU7), LOC112453017 (A0A6J1PJ28), LOC112453226 (A0A6J1PJ42), LOC112453426 (A0A6J1PKV7), LOC112453491 (A0A6J1PKZ2), LOC112453997 (A0A6J1PMJ5), LOC112453942 (A0A6J1PN57), LOC112454244 (A0A6J1PNN1), LOC112454392 (A0A6J1PP92), LOC112454235 (A0A6J1PPL8), LOC112454245 (A0A6J1PPN8), LOC112454234 (A0A6J1PPP3), LOC112454243 (A0A6J1PPR5), LOC112454525 (A0A6J1PPT1), LOC112454631 (A0A6J1PQA4), LOC112454549 (A0A6J1PR93), LOC112455674 (A0A6J1PUE9), LOC112456009 (A0A6J1PVX9), LOC112455369 (A0A6J1PW07), LOC112457527 (A0A6J1Q2Q2), LOC112457194 (A0A6J1Q4N7), LOC112457214 (A0A6J1Q4R1), LOC112458085 (A0A6J1Q512), LOC112457983 (A0A6J1Q6Q2), LOC112458603 (A0A6J1Q7A4), LOC112458735 (A0A6J1Q7P3), LOC112459013 (A0A6J1QBC9), LOC112459687 (A0A6J1QBQ6), LOC112460346 (A0A6J1QEL4), LOC112460873 (A0A6J1QI74), LOC112461539 (A0A6J1QJI5), LOC112460609 (A0A6J1QKQ6), LOC112461927 (A0A6J1QLD7), LOC112462387 (A0A6J1QN77), LOC112461141 (A0A6J1QNB4), LOC112462538 (A0A6J1QNU8), LOC112462528 (A0A6J1QQA1), LOC112461758 (A0A6J1QQT1), LOC112463514 (A0A6J1QTB3), LOC112462896 (A0A6J1QUZ1), LOC112463025 (A0A6J1QWD4), LOC112464521 (A0A6J1QXA4), LOC112464800 (A0A6J1QYJ8), LOC112464724 (A0A6J1R0J5), LOC112464128 (A0A6J1R0T9), LOC112464253 (A0A6J1R1B7), LOC112465229 (A0A6J1R1H1), LOC112465578 (A0A6J1R453), LOC112465867 (A0A6J1R5E6), LOC112466706 (A0A6J1R6Q7), LOC112468540 (A0A6J1RFI4), LOC112468281 (A0A6J1RFS2), LOC112468973 (A0A6J1RIN7), LOC112468215 (A0A6J1RK46), LOC112468348 (A0A6J1RKN0), LOC112468970 (A0A6J1RNB9)

Pathway: protein ubiquitination (protein modification) in Temnothorax curvispinosus.
